Protein export - Rickettsia oklahomensis
KEGG pathway rof03060
Organism: Rickettsia oklahomensis (Prokaryotes > Bacteria > Alphaproteobacteria > Rickettsia)
Projected from a reference pathway through KEGG orthologs, so not all of it need apply to this organism.
Only part of this genome's gene assignments is listed here.
Class: Genetic Information Processing > Folding, sorting and degradation

## Genes
* ffs (AAGW17_01430): signal recognition particle 4.5S RNA [K01983]
* secA (AAGW17_05025): preprotein translocase subunit SecA [K03070; EC 7.4.2.8]
* secB (AAGW17_01895): preprotein translocase subunit SecB [K03071]
* secE (AAGW17_02220): preprotein translocase subunit SecE [K03073]
* secF (AAGW17_02115): preprotein translocase subunit SecF [K03074]
* secG (AAGW17_01940): preprotein translocase subunit SecG [K03075]
* secY (AAGW17_00230): preprotein translocase subunit SecY [K03076]
* lepB (AAGW17_02125): signal peptidase I [K03100; EC 3.4.21.89]
* lspA (AAGW17_03810): signal peptidase II [K03101; EC 3.4.23.36]
* ffh (AAGW17_02295): signal recognition particle subunit SRP54 [K03106; EC 3.6.5.4]
* ftsY (AAGW17_00910): fused signal recognition particle receptor [K03110]
* tatC (AAGW17_00940): sec-independent protein translocase protein TatC [K03118]
* yajC (AAGW17_05080): preprotein translocase subunit YajC [K03210]
* yidC (AAGW17_01775): YidC/Oxa1 family membrane protein insertase [K03217]
